Pantothenate/CoA biosynthesis in Mahella australiensis 50-1 BON

Genome GCF_000213255.1 (Clostridia); 3 of 13 orthologous groups present.

- CoaBC, Phosphopantothenoylcysteine synthetase (COG0452; EC 4.1.1.36;EC 6.3.2.5): MAHAU_RS04885 (WP_013780609.1, 403 aa)
  N-[(R)-4-phosphopantothenoyl]-L-cysteine + H(+) = (R)-4'-phosphopantetheine + CO2; (R)-4'-phosphopantothenate + L-cysteine + CTP = N-[(R)-4-phosphopantothenoyl]-L-cysteine + CMP + diphosphate + H(+)
- CoaD, Phosphopantetheine adenylyltransferase (COG0669; EC 2.7.7.3): MAHAU_RS04970 (WP_013780627.1, 162 aa)
  (R)-4'-phosphopantetheine + ATP + H(+) = 3'-dephospho-CoA + diphosphate
- CoaE, Dephospho-CoA kinase (COG0237; EC 2.7.1.24): MAHAU_RS05875 (WP_049783342.1, 202 aa)
  3'-dephospho-CoA + ATP = ADP + CoA + H(+)
Not found in this genome: PanB (COG0413), PanE (COG1893), PanD (COG0853), GadA (COG0076), PanC (COG0414), aPPS (COG1701), CoaA (COG1072), PanK (COG5146), PoK (COG1829), CAB4 (COG1019)
